Subunit: SGO2
Organism: Homo sapiens

Predicted complexes listed under this subunit:
PLP2, SGO2 [hu.MAP]
SGO2, ZBTB21 [hu.MAP3]
PLP2, SGO2, ZBTB21 [hu.MAP3]